# Bacterial secretion system - Streptomyces hygroscopicus subsp. jinggangensis TL01
KEGG pathway sho03070
Organism: Streptomyces hygroscopicus subsp. jinggangensis TL01 (Prokaryotes > Bacteria > Actinomycetota > Streptomyces)
Genes are placed on KEGG's reference pathway by orthology. The organism may not use every step.
Class: Environmental Information Processing > Membrane transport

Gram-negative bacteria secrete a wide range of proteins whose functions include biogenesis of organelles, such as pilli and flagella, nutrient acquisition, virulence, and efflux of drugs and other toxins. Six distinct secretion systems have been shown to mediate protein export through the inner and outer membranes of Gram-negative bacteria. These pathways are highly conserved throughout the Gram-negative bacterial species. In Gram-positive bacteria, secreted proteins are commonly translocated across the single membrane by the Sec pathway or the two-arginine (Tat) pathway.

## Genes
  SHJGH_2704: preprotein translocase subunit SecD [K03072]
  SHJGH_8291: bifunctional preprotein translocase subunit SecD/SecF [K12257]
  SHJGH_2703: preprotein translocase subunit SecF [K03074]
  SHJGH_5536: preprotein translocase subunit SecE [K03073]
  SHJGH_3165: preprotein translocase subunit SecG [K03075]
  SHJGH_5579: preprotein translocase subunit SecY [K03076]
  SHJGH_2705: secreted protein [K03210]
  SHJGH_4107: membrane protein [K03217]
  SHJGH_4952: putative inner membrane protein translocase component YidC [K03217]
  SHJGH_4232: preprotein translocase subunit SecA [K03070; EC 7.4.2.8]
  SHJGH_6461: signal recognition particle receptor [K03110]
  SHJGH_6467: signal recognition particle [K03106; EC 3.6.5.4]
  SHJGH_0332: Sec-independent protein translocase [K03116]
  SHJGH_2133: hypothetical protein [K03116]
  SHJGH_2834: twin arginin translocation complex component [K03116]
  SHJGH_6897: hypothetical protein [K03116]
  SHJGH_6011: sec-independent translocase [K03117]
  SHJGH_2132: integral membrane protein [K03118]
  SHJGH_2833: integral membrane protein [K03118]
